L-methionine biosynthesis via de novo pathway in Iocasia frigidifontis

Class: Amino-acid biosynthesis. Proteins placed by automatic annotation (unreviewed entries).

Sub-pathway: L-homoserine from L-aspartate
Step 1 of 3: aspartate kinase (EC 2.7.2.4). Genes: dapG (GM661_10485, A0A8A7KFT3), GM661_10615 (A0A8A7KFV3)
  L-aspartate + ATP = 4-phospho-L-aspartate + ADP [RHEA:23776]
Step 3 of 3: homoserine dehydrogenase (EC 1.1.1.3). Genes: GM661_10620 (A0A8A7KAX0)
  L-homoserine + NADP(+) = L-aspartate 4-semialdehyde + NADPH + H(+) [RHEA:15761]

Sub-pathway: L-methionine from L-homocysteine (MetH route)
Step 1 of 1: methionine synthase (EC 2.1.1.13). Genes: GM661_16185 (A0A8A7KMT6)
  (6S)-5-methyl-5,6,7,8-tetrahydrofolate + L-homocysteine = (6S)-5,6,7,8-tetrahydrofolate + L-methionine [RHEA:11172]

Sub-pathway: O-acetyl-L-homoserine from L-homoserine
Step 1 of 1: homoserine O-acetyltransferase (EC 2.3.1.31). Genes: metA (GM661_12500, A0A8A7KAD7)
  L-homoserine + acetyl-CoA = O-acetyl-L-homoserine + CoA [RHEA:13701]

Not placed at a step:
Other members. Genes: asd (GM661_15170, A0A8A7KCM9)
